Nitrogen metabolism - Heterobasidion irregulare
KEGG pathway hir00910
Organism: Heterobasidion irregulare (Eukaryotes > Fungi > Basidiomycetes > Agaricomycetes)
Derived from the reference map by orthology, which does not show that the pathway is active here.
Only part of this genome's gene assignments is listed here.
Class: Metabolism > Energy metabolism

[Assimilatory nitrate reduction, nitrate => ammonia (module M00531, complete in this genome)]
1) Nitrate => Nitrite. Nitrite + NAD+ + H2O <=> Nitrate + NADH + H+ (R00794, EC 1.7.1.1, 1.7.1.2). Catalysed by nitrate reductase (NAD(P)H): HETIRDRAFT_383634. Alternatively: Nitrite + NADP+ + H2O <=> Nitrate + NADPH + H+ (R00796, EC 1.7.1.2, 1.7.1.3). Catalysed by nitrate reductase (NAD(P)H): HETIRDRAFT_383634.
2) Nitrite => Ammonia. Ammonia + 3 NAD+ + 2 H2O <=> Nitrite + 3 NADH + 3 H+ (R00787, EC 1.7.1.4). Catalysed by nitrite reductase (NAD(P)H): HETIRDRAFT_104673. Alternatively: Ammonia + 3 NADP+ + 2 H2O <=> Nitrite + 3 NADPH + 3 H+ (R00789, EC 1.7.1.4). Catalysed by nitrite reductase (NAD(P)H): HETIRDRAFT_104673.

[Further reactions]
- Ammonia => L-Glutamine. ATP + L-Glutamate + Ammonia <=> ADP + Orthophosphate + L-Glutamine (R00253, EC 6.3.1.2). Catalysed by glutamine synthetase: HETIRDRAFT_380170, HETIRDRAFT_381300.
- L-Glutamate <=> Ammonia. L-Glutamate + NAD+ + H2O <=> 2-Oxoglutarate + Ammonia + NADH + H+ (R00243, EC 1.4.1.2). Catalysed by glutamate dehydrogenase: HETIRDRAFT_384544.
- L-Glutamine => L-Glutamate. 2 L-Glutamate + NAD+ <=> L-Glutamine + 2-Oxoglutarate + NADH + H+ (R00093, EC 1.4.1.14). Catalysed by glutamate synthase (NADH): HETIRDRAFT_433732.
- CO2 => HCO3-. HCO3- + H+ <=> CO2 + H2O (R10092, EC 4.2.1.1). Catalysed by carbonic anhydrase: HETIRDRAFT_317273, HETIRDRAFT_317597, HETIRDRAFT_451835, HETIRDRAFT_469770, HETIRDRAFT_475742.
- HCO3- + Cyanate => Carbamate. Cyanate + H+ + HCO3- <=> CO2 + Carbamate (R03546, EC 4.2.1.104). Catalysed by cyanate lyase: HETIRDRAFT_382812.
- 2-Nitropropane => Nitrite. Ethylnitronate + Oxygen + Reduced FMN <=> Acetaldehyde + Nitrite + FMN + H2O (R00025, EC 1.13.12.16). Catalysed by nitronate monooxygenase: HETIRDRAFT_420140.
- Formamide => Ammonia + Formate. Formamide + H2O <=> Formate + Ammonia (R00524, EC 3.5.1.49). Catalysed by formamidase: HETIRDRAFT_315982.
- Nitrile => Ammonia. Nitrile + 2 H2O <=> Carboxylate + Ammonia (R00540, EC 3.5.5.1). Catalysed by nitrilase: HETIRDRAFT_482815.

[Modules complete in this genome]
- Assimilatory nitrate reduction, nitrate => ammonia (M00531)
